A KEGG organism pathway
Organism: Faecalibacillus intestinalis (Prokaryotes > Bacteria > other Bacillota > Faecalibacillus)
Derived from the reference map by orthology, which does not show that the pathway is active here.

Genes:
  eno (Fi14EGH31_16420): enolase [K01689; EC 4.2.1.11]
  pnp (Fi14EGH31_12090): polyribonucleotide nucleotidyltransferase [K00962; EC 2.7.7.8]
  rnr (Fi14EGH31_03320): ribonuclease R [K12573; EC 3.1.13.1]
  deaD (Fi14EGH31_17030): DEAD-box ATP-dependent RNA helicase CshA [K05592; EC 5.6.2.7]
  Fi14EGH31_16610: hypothetical protein [K03628]
  rny (Fi14EGH31_05970): ribonuclease Y [K18682; EC 3.1.-.-]
  rnj_1 (Fi14EGH31_14730): ribonuclease J [K12574; EC 3.1.-.-]
  rnj_2 (Fi14EGH31_19160): ribonuclease J [K12574; EC 3.1.-.-]
  pfkA_1 (Fi14EGH31_06180): ATP-dependent 6-phosphofructokinase [K00850; EC 2.7.1.11]
  pfkA_3 (Fi14EGH31_19830): ATP-dependent 6-phosphofructokinase [K00850; EC 2.7.1.11]
  dnaK_1 (Fi14EGH31_08680): chaperone protein DnaK [K04043]
  dnaK_2 (Fi14EGH31_18240): chaperone protein DnaK [K04043]
  groL (Fi14EGH31_27210): 60 kDa chaperonin [K04077; EC 5.6.1.7]
  ppk (Fi14EGH31_21570): polyphosphate kinase [K00937; EC 2.7.4.1]

The pathway described above: RNA degradation - Faecalibacillus intestinalis
KEGG pathway fit03018
Class: Genetic Information Processing > Folding, sorting and degradation
